EMBL GEMs Nocardia jiangxiensis NBRC 101359: Membrane bioenergetics
Organism: Nocardia jiangxiensis NBRC 101359
3 reactions and 5 genes.
The model file names no subsystems; reactions are grouped by the subsystem or pathway that their identifiers have in BiGG, VMH, KEGG or MetaCyc, so a group may be only a fragment of its pathway.

1. FMN reductase  NADPH dependent
   FMN + H+ + Nicotinamide adenine dinucleotide phosphate - reduced → Nicotinamide adenine dinucleotide phosphate + Flavin mononucleotide reduced  (cytosol)
   Genes: WP_083895713.1

2. NADH dehydrogenase  Menaquinone 7  no proton
   H+ + Nicotinamide adenine dinucleotide - reduced + Menaquinone 7 → Nicotinamide adenine dinucleotide + Menaquinol 7  (cytosol)
   Genes: WP_040821916.1 or WP_040824399.1

3. Nitrate reductase
   2 H+ [cytosol] + Nitrate [cytosol] + Menaquinol 7 [cytosol] → H2O [cytosol] + Nitrite [cytosol] + 2 H+ [extracellular space] + Menaquinone 7 [cytosol]
   Genes: WP_040825114.1 and WP_051194119.1

Genes: WP_083895713.1, WP_040821916.1, WP_040824399.1, WP_040825114.1, WP_051194119.1